1,6-anhydro-N-acetylmuramate degradation in Pantoea rodasii

Class: Amino-sugar metabolism. Proteins placed by automatic annotation (unreviewed entries).

Member: anhydro-N-acetylmuramic acid kinase (EC 2.7.1.170). Genes: anmK (PRCB_01050, A0A2M9WIB4)
  1,6-anhydro-N-acetyl-beta-muramate + ATP + H2O = N-acetyl-D-muramate 6-phosphate + ADP + H(+) [RHEA:24952]
Member: N-acetylmuramic acid 6-phosphate etherase (EC 4.2.1.126). Genes: murQ (PRCB_25190, A0A2M9W4J6)
  N-acetyl-D-muramate 6-phosphate + H2O = N-acetyl-D-glucosamine 6-phosphate + (R)-lactate [RHEA:26410]
